Pathway: Nitrotoluene degradation - Dickeya dianthicola
KEGG pathway ddq00633
Organism: Dickeya dianthicola (Prokaryotes > Bacteria > Enterobacteria > Dickeya)
Derived from the reference map by orthology, which does not show that the pathway is active here.
Class: Metabolism > Xenobiotics biodegradation and metabolism

## Reactions
  Trinitrotoluene => 4-Hydroxylamino-2,6-dinitrotoluene. Trinitrotoluene + 2 NADPH + 2 H+ <=> 4-Hydroxylamino-2,6-dinitrotoluene + 2 NADP+ + H2O (R08014, EC 1.-.-.-). Catalysed by nitroreductase: DDI_1670; N-ethylmaleimide reductase: DDI_0700.
  2,4-Diamino-6-nitrotoluene <=> 2,4-Diamino-6-hydroxylaminotoluene (R08034, EC 1.12.99.6). Catalysed by hydrogenase large subunit: DDI_2689; hydrogenase small subunit: DDI_2692.
  Trinitrotoluene => 4-Hydroxylamino-2,6-dinitrotoluene. Trinitrotoluene + 2 NADH + 2 H+ <=> 4-Hydroxylamino-2,6-dinitrotoluene + 2 NAD+ + H2O (R08017, EC 1.-.-.-). Catalysed by nitroreductase: DDI_1670; N-ethylmaleimide reductase: DDI_0700.
  Trinitrotoluene => 2-Hydroxylamino-4,6-dinitrotoluene. Trinitrotoluene + 2 NADH + 2 H+ <=> 2-Hydroxylamino-4,6-dinitrotoluene + 2 NAD+ + H2O (R08042, EC 1.-.-.-). Catalysed by nitroreductase: DDI_1670; N-ethylmaleimide reductase: DDI_0700.
